Organism: Nocardia mexicana. Proteins placed by automatic annotation (unreviewed entries).

Other members. Genes: DFR68_112129 (A0A370GR71), DFR68_112128 (A0A370GRA4), DFR68_11281 (A0A370GS82), DFR68_112127 (A0A370GSI2), DFR68_11275 (A0A370GUE3), DFR68_11285 (A0A370GUG0), DFR68_11274 (A0A370GW69), DFR68_106477 (A0A370H1Z7), DFR68_106622 (A0A370H2K6), DFR68_105442 (A0A370H492), DFR68_104318 (A0A370H6I2), DFR68_104319 (A0A370H7A9), DFR68_10384 (A0A370H8Y5), DFR68_103727 (A0A370H9J1), DFR68_103627 (A0A370H9L9), DFR68_103728 (A0A370H9Z2), DFR68_102735 (A0A370HCD8), DFR68_102289 (A0A370HCP2), DFR68_101504 (A0A370HFZ1)

Pathway: mycobactin biosynthesis (siderophore biosynthesis) in Nocardia mexicana.
